S-adenosyl-L-methionine cycle

Organism: Glycine soja
Source: Plant Reactome R-GSO-1119501; GO: L-methionine cycle (GO:0033353)

Inferred computationally, by protein orthology, from the curated rice pathway; names of forms and residue numbers follow that pathway's proteins.

Parent pathway: Amino acid metabolism

Steps in order:

1. Adenosylhomocysteinase
Inputs: AdoHcy + H2O
Outputs: LHCYS + Ade-Rib
Compartment: cytosol
Catalysed by: Homologues of adenosylhomocysteinase (LOC_OS11G26850.1), adenosylhomocysteinase activity (EC 3.13.2.1)
Where:
  AdoHcy = S-adenosyl-L-homocysteine zwitterion
  LHCYS = L-homocysteine
  Ade-Rib = adenosine
  Homologues of adenosylhomocysteinase (LOC_OS11G26850.1) = any of LOC114412877, LOC114421647
Followed by: step 2

2. 5-methyltetrahydropteroyltriglutamate--homocysteine S-methyltransferase
Inputs: LHCYS + 5-methyltetrahydropteroyltri-L-glutamate
Outputs: L-Met + tetrahydropteroyltri-L-glutamate
Compartment: cytosol
Catalysed by: Homologues of 5-methyltetrahydropteroyltriglutamate--homocysteine methyltransferase (LOC_OS12G42876.1), 5-methyltetrahydropteroyltriglutamate-homocysteine S-methyltransferase activity (EC 2.1.1.14)
Where:
  5-methyltetrahydropteroyltri-L-glutamate = 5-methyltetrahydropteroyltri-L-glutamic acid
  L-Met = L-methionine zwitterion
  tetrahydropteroyltri-L-glutamate = tetrahydropteroyltri-L-glutamic acid
  Homologues of 5-methyltetrahydropteroyltriglutamate--homocysteine methyltransferase (LOC_OS12G42876.1) = any of LOC114400575, LOC114381485, LOC114402748, LOC114390651, LOC114393100, LOC114412356, LOC114393145
Follows, from another pathway: cystathionine beta-lyase (in Methionine biosynthesis II)
Followed by: step 3

3. Methionine adenosyltransferase
Inputs: L-Met + ATP + H2O
Outputs: AdoMet + Pi + PPi
Compartment: cytosol
Catalysed by: Homologues of S-adenosylmethionine synthetase (LOC_OS05G04510.1), methionine adenosyltransferase activity (EC 2.5.1.6)
Where:
  AdoMet = S-adenosyl-L-methionine zwitterion
  Homologues of S-adenosylmethionine synthetase (LOC_OS05G04510.1) = any of LOC114407463, LOC114399049
Leads on, in another pathway, to: 1-aminocyclopropane-1-carboxylate synthase (in Methionine salvage pathway)

Members (11): LOC114381485, LOC114390651, LOC114393100, LOC114393145, LOC114399049, LOC114400575, LOC114402748, LOC114407463, LOC114412356, LOC114412877, LOC114421647